1,6-anhydro-N-acetylmuramate degradation in Rufibacter tibetensis

Class: Amino-sugar metabolism. Proteins placed by automatic annotation (unreviewed entries).

Member: anhydro-N-acetylmuramic acid kinase (EC 2.7.1.170). Genes: anmK (DC20_14665, A0A0P0C8M5)
  1,6-anhydro-N-acetyl-beta-muramate + ATP + H2O = N-acetyl-D-muramate 6-phosphate + ADP + H(+) [RHEA:24952]
